Pathway: Nicotinate and nicotinamide metabolism - Corvus cornix (hooded crow)
KEGG pathway ccw00760
Organism: Corvus cornix (hooded crow) (Eukaryotes > Animals > Birds > Passeriformes)
Projected from a reference pathway through KEGG orthologs, so not all of it need apply to this organism.
Class: Metabolism > Metabolism of cofactors and vitamins

[Reactions]
* Nicotinate D-ribonucleotide <=> Deamino-NAD+. ATP + Nicotinate D-ribonucleotide <=> Diphosphate + Deamino-NAD+ (R03005, EC 2.7.7.1, 2.7.7.18). Catalysed by nicotinamide mononucleotide adenylyltransferase: NMNAT3 (104693037), NMNAT1 (104693339), NMNAT2 (104693654).
* Deamino-NAD+ => NAD+. ATP + Deamino-NAD+ + L-Glutamine + H2O <=> AMP + Diphosphate + NAD+ + L-Glutamate (R00257, EC 6.3.5.1). Catalysed by NAD+ synthase (glutamine-hydrolysing): NADSYN1 (104697601).
* Nicotinate D-ribonucleotide <=> Nicotinate. Nicotinate D-ribonucleotide + Diphosphate + ADP + Orthophosphate <=> Nicotinate + 5-Phospho-alpha-D-ribose 1-diphosphate + ATP + H2O + H+ (R01724, EC 6.3.4.21). Catalysed by nicotinate phosphoribosyltransferase: NAPRT (104692854).
* Nicotinate D-ribonucleotide => Nicotinate D-ribonucleoside. Nicotinate D-ribonucleotide + H2O <=> Nicotinate D-ribonucleoside + Orthophosphate (R03346, EC 3.1.3.5). Catalysed by 5'-nucleotidase: NT5M (104684779), NT5C1B (104685500), 104688024, NT5C2 (104695491), NT5C (104694375), NT5DC4 (104683158); 5'-nucleotidase: NT5E (104694277).
* Nicotinate D-ribonucleoside <=> Nicotinate. Nicotinate D-ribonucleoside + Orthophosphate <=> Nicotinate + alpha-D-Ribose 1-phosphate + H+ (R02295, EC 2.4.2.1). Catalysed by purine-nucleoside phosphorylase: PNP (104687522).
* Nicotinate D-ribonucleoside => Nicotinate D-ribonucleotide. Nicotinate D-ribonucleotide + ADP <=> Nicotinate D-ribonucleoside + ATP (R03347, EC 2.7.1.173). Catalysed by nicotinamide/nicotinate riboside kinase: NMRK1 (104685238), 104684103, NMRK2 (104697378).
* Deamino-NAD+ => Nicotinate D-ribonucleotide. Deamino-NAD+ + H2O <=> AMP + Nicotinate D-ribonucleotide (R03004, EC 3.6.1.22, 3.6.1.9). Catalysed by ectonucleotide pyrophosphatase/phosphodiesterase family member 1/3: 104690600, 104690606; NAD+ diphosphatase: NUDT12 (104693199), NUDT13 (104695050).
* NAD+ => Nicotinamide. NAD+ + H2O <=> Nicotinamide + ADP-ribose (R00102, EC 3.2.2.6). Catalysed by ADP-ribosyl cyclase 1: CD38 (104690901); ADP-ribosyl cyclase 2: 104690721; NAD(+) hydrolase SARM1: SARM1 (104691200).
* 1-Methylnicotinamide => N1-Methyl-4-pyridone-5-carboxamide. 1-Methylnicotinamide + Oxygen + H2O <=> N1-Methyl-4-pyridone-5-carboxamide + Hydrogen peroxide + H+ (R04085, EC 1.2.3.1). Catalysed by aldehyde oxidase: AOX1 (104693769).
* 1-Methylnicotinamide => N1-Methyl-2-pyridone-5-carboxamide. 1-Methylnicotinamide + Oxygen + H2O <=> N1-Methyl-2-pyridone-5-carboxamide + Hydrogen peroxide + H+ (R08408, EC 1.2.3.1). Catalysed by aldehyde oxidase: AOX1.
* NAD+ => Nicotinamide D-ribonucleotide. NAD+ + H2O <=> AMP + Nicotinamide D-ribonucleotide (R00103, EC 3.6.1.22, 3.6.1.9). Catalysed by ectonucleotide pyrophosphatase/phosphodiesterase family member 1/3: 104690600, 104690606; NAD+ diphosphatase: NUDT12, NUDT13.
* Nicotinamide D-ribonucleotide <=> NAD+. ATP + Nicotinamide D-ribonucleotide <=> Diphosphate + NAD+ (R00137, EC 2.7.7.1, 2.7.7.18). Catalysed by nicotinamide mononucleotide adenylyltransferase: NMNAT3, NMNAT1, NMNAT2.
* NAD+ => NADP+. ATP + NAD+ <=> ADP + NADP+ (R00104, EC 2.7.1.23). Catalysed by NAD+ kinase: NADK (104693301), NADK2 (104686607).
* NADP+ => Nicotinamide. NADP+ + Nicotinate <=> Nicotinamide + Nicotinic acid adenine dinucleotide phosphate (R00119, EC 2.4.99.20). Catalysed by ADP-ribosyl cyclase 1: CD38; ADP-ribosyl cyclase 2: 104690721.
* NAD+ => Nicotinamide. NAD+ + Histone N6-acetyl-L-lysine + H2O <=> Nicotinamide + Histone-L-lysine + O-Acetyl-ADP-ribose + H+ (R10633, EC 2.3.1.286). Catalysed by NAD-dependent protein deacetylase sirtuin 1: SIRT1 (104690233); NAD-dependent protein deacetylase sirtuin 3: SIRT3 (104684530); NAD-dependent protein deacetylase/lipoamidase sirtuin 4: SIRT4 (104688535); NAD-dependent protein deacetylase sirtuin 5: SIRT5 (104691427); NAD-dependent protein deacetylase sirtuin 6: SIRT6 (104697408); NAD-dependent protein deacetylase sirtuin 7: SIRT7 (104698225).
* NAD+ => Nicotinamide. NAD+ + Protein N6-acetyl-L-lysine + H2O <=> Nicotinamide + Protein lysine + O-Acetyl-ADP-ribose + H+ (R10634, EC 2.3.1.286). Catalysed by NAD-dependent protein deacetylase sirtuin 1: SIRT1; NAD-dependent protein deacetylase sirtuin 3: SIRT3; NAD-dependent protein deacetylase/lipoamidase sirtuin 4: SIRT4; NAD-dependent protein deacetylase sirtuin 5: SIRT5; NAD-dependent protein deacetylase sirtuin 6: SIRT6; NAD-dependent protein deacetylase sirtuin 7: SIRT7.
* NAD+ <=> NADP+. NADPH + NAD+ + H+ <=> NADP+ + NADH + H+ (R13176, EC 7.1.1.1). Catalysed by proton-translocating NAD(P)+ transhydrogenase: NNT (104686646).
* Nicotinamide D-ribonucleotide <=> Nicotinamide. Nicotinamide D-ribonucleotide + Diphosphate <=> Nicotinamide + 5-Phospho-alpha-D-ribose 1-diphosphate (R01271, EC 2.4.2.12). Catalysed by nicotinamide phosphoribosyltransferase: NAMPT (104686924).
* Nicotinamide D-ribonucleotide => Nicotinamide-beta-riboside. Nicotinamide D-ribonucleotide + H2O <=> Nicotinamide-beta-riboside + Orthophosphate (R02323, EC 3.1.3.5). Catalysed by 5'-nucleotidase: NT5M, NT5C1B, 104688024, NT5C2, NT5C, NT5DC4; 5'-nucleotidase: NT5E.
* Nicotinamide-beta-riboside <=> Nicotinamide. Nicotinamide-beta-riboside + Orthophosphate <=> Nicotinamide + alpha-D-Ribose 1-phosphate (R02294, EC 2.4.2.1). Catalysed by purine-nucleoside phosphorylase: PNP.
* Nicotinamide-beta-riboside => Nicotinamide D-ribonucleotide. ATP + Nicotinamide-beta-riboside <=> ADP + Nicotinamide D-ribonucleotide (R02324, EC 2.7.1.22). Catalysed by nicotinamide/nicotinate riboside kinase: NMRK1, 104684103, NMRK2.
